# Ribosome biogenesis in eukaryotes - Littorina saxatilis (part 1 of 2)
KEGG pathway lsax03008
Organism: Littorina saxatilis (Eukaryotes > Animals > other Protostomes > Mollusks)
Derived from the reference map by orthology, which does not show that the pathway is active here.
Only part of this genome's gene assignments is listed here.
Class: Genetic Information Processing > Translation

Ribosomes are the cellular factories responsible for making proteins. In eukaryotes, ribosome biogenesis involves the production and correct assembly of four rRNAs and about 80 ribosomal proteins. It requires hundreds of factors not present in the mature particle. In the absence of these proteins, ribosome biogenesis is stalled and cell growth is terminated even under optimal growth conditions. The primary pre-rRNA transcript is assembled into the 90S pre-ribosome, which contains both 40S and 60S assembly factors. Within this complex, the pre-rRNA is cleaved. pre-60S ribosomes are subjected to several sequential processing steps in the nucleoplasm involving numerous assembly intermediates before it is exported to the cytoplasm and matured into the 60S ribosomal subunit. The pre-40S ribosome is matured to the small ribosomal subunit in the cytoplasm by cleavage.

Genes:
  138966645: ribonuclease P/MRP protein subunit POP1 [K01164; EC 3.1.26.5]
  138949587: small subunit ribosomal RNA [K01979]
  138949588: small subunit ribosomal RNA [K01979]
  138954001: small subunit ribosomal RNA [K01979]
  138954003: small subunit ribosomal RNA [K01979]
  138955088: small subunit ribosomal RNA [K01979]
  138955089: small subunit ribosomal RNA [K01979]
  138955090: small subunit ribosomal RNA [K01979]
  138955091: small subunit ribosomal RNA [K01979]
  138955093: small subunit ribosomal RNA [K01979]
  138955094: small subunit ribosomal RNA [K01979]
  138955095: small subunit ribosomal RNA [K01979]
  138955096: small subunit ribosomal RNA [K01979]
  138955097: small subunit ribosomal RNA [K01979]
  138955098: small subunit ribosomal RNA [K01979]
  138955099: small subunit ribosomal RNA [K01979]
  138957683: small subunit ribosomal RNA [K01979]
  138957684: small subunit ribosomal RNA [K01979]
  138963331: small subunit ribosomal RNA [K01979]
  138967852: small subunit ribosomal RNA [K01979]
  138946390: 5S ribosomal RNA [K01981]
  138946391: 5S ribosomal RNA [K01981]
  138946392: 5S ribosomal RNA [K01981]
  138946393: 5S ribosomal RNA [K01981]
  138946394: 5S ribosomal RNA [K01981]
  138946395: 5S ribosomal RNA [K01981]
  138946396: 5S ribosomal RNA [K01981]
  138946397: 5S ribosomal RNA [K01981]
  138946398: 5S ribosomal RNA [K01981]
  138946399: 5S ribosomal RNA [K01981]
  138946400: 5S ribosomal RNA [K01981]
  138946401: 5S ribosomal RNA [K01981]
  138946403: 5S ribosomal RNA [K01981]
  138946404: 5S ribosomal RNA [K01981]
  138946405: 5S ribosomal RNA [K01981]
  138946406: 5S ribosomal RNA [K01981]
  138946407: 5S ribosomal RNA [K01981]
  138946408: 5S ribosomal RNA [K01981]
  138946409: 5S ribosomal RNA [K01981]
  138946410: 5S ribosomal RNA [K01981]
  138946411: 5S ribosomal RNA [K01981]
  138946412: 5S ribosomal RNA [K01981]
  138946413: 5S ribosomal RNA [K01981]
  138946414: 5S ribosomal RNA [K01981]
  138946415: 5S ribosomal RNA [K01981]
  138946416: 5S ribosomal RNA [K01981]
  138946417: 5S ribosomal RNA [K01981]
  138946419: 5S ribosomal RNA [K01981]
  138946420: 5S ribosomal RNA [K01981]
  138946421: 5S ribosomal RNA [K01981]
  138946422: 5S ribosomal RNA [K01981]
  138946423: 5S ribosomal RNA [K01981]
  138946424: 5S ribosomal RNA [K01981]
  138946425: 5S ribosomal RNA [K01981]
  138946426: 5S ribosomal RNA [K01981]
  138946427: 5S ribosomal RNA [K01981]
  138946428: 5S ribosomal RNA [K01981]
  138946429: 5S ribosomal RNA [K01981]
  138946430: 5S ribosomal RNA [K01981]
  138946431: 5S ribosomal RNA [K01981]
  138946432: 5S ribosomal RNA [K01981]
  138946433: 5S ribosomal RNA [K01981]
  138946434: 5S ribosomal RNA [K01981]
  138946435: 5S ribosomal RNA [K01981]
  138946436: 5S ribosomal RNA [K01981]
  138946437: 5S ribosomal RNA [K01981]
  138946438: 5S ribosomal RNA [K01981]
  138946439: 5S ribosomal RNA [K01981]
  138946440: 5S ribosomal RNA [K01981]
  138946441: 5S ribosomal RNA [K01981]
  138946442: 5S ribosomal RNA [K01981]
  138946443: 5S ribosomal RNA [K01981]
  138946444: 5S ribosomal RNA [K01981]
  138946445: 5S ribosomal RNA [K01981]
  138946446: 5S ribosomal RNA [K01981]
  138946451: 5S ribosomal RNA [K01981]
  138946456: 5S ribosomal RNA [K01981]
  138946457: 5S ribosomal RNA [K01981]
  138946458: 5S ribosomal RNA [K01981]
  138946460: 5S ribosomal RNA [K01981]
  138946461: 5S ribosomal RNA [K01981]
  138946462: 5S ribosomal RNA [K01981]
  138946463: 5S ribosomal RNA [K01981]
  138946464: 5S ribosomal RNA [K01981]
  138946465: 5S ribosomal RNA [K01981]
  138946466: 5S ribosomal RNA [K01981]
  138946467: 5S ribosomal RNA [K01981]
  138946468: 5S ribosomal RNA [K01981]
  138946469: 5S ribosomal RNA [K01981]
  138946470: 5S ribosomal RNA [K01981]
  138946471: 5S ribosomal RNA [K01981]
  138946472: 5S ribosomal RNA [K01981]
  138946473: 5S ribosomal RNA [K01981]
  138946474: 5S ribosomal RNA [K01981]
  138946475: 5S ribosomal RNA [K01981]
  138946476: 5S ribosomal RNA [K01981]
  138946477: 5S ribosomal RNA [K01981]
  138946478: 5S ribosomal RNA [K01981]
  138946479: 5S ribosomal RNA [K01981]
  138946480: 5S ribosomal RNA [K01981]
  138946481: 5S ribosomal RNA [K01981]
  138946482: 5S ribosomal RNA [K01981]
  138946483: 5S ribosomal RNA [K01981]
  138946484: 5S ribosomal RNA [K01981]
  138946485: 5S ribosomal RNA [K01981]
  138946486: 5S ribosomal RNA [K01981]
  138946487: 5S ribosomal RNA [K01981]
  138946488: 5S ribosomal RNA [K01981]
  138946489: 5S ribosomal RNA [K01981]
  138946491: 5S ribosomal RNA [K01981]
  138946492: 5S ribosomal RNA [K01981]
  138946493: 5S ribosomal RNA [K01981]
  138946494: 5S ribosomal RNA [K01981]
  138946495: 5S ribosomal RNA [K01981]
  138946496: 5S ribosomal RNA [K01981]
  138946497: 5S ribosomal RNA [K01981]
  138946498: 5S ribosomal RNA [K01981]
  138946499: 5S ribosomal RNA [K01981]
  138946500: 5S ribosomal RNA [K01981]
  138947879: 5S ribosomal RNA [K01981]
  138947880: 5S ribosomal RNA [K01981]
  138947882: 5S ribosomal RNA [K01981]
  138947889: 5S ribosomal RNA [K01981]
  138947890: 5S ribosomal RNA [K01981]
  138947891: 5S ribosomal RNA [K01981]
  138947893: 5S ribosomal RNA [K01981]
  138949554: 5S ribosomal RNA [K01981]
  138949555: 5S ribosomal RNA [K01981]
  138949556: 5S ribosomal RNA [K01981]
  138949557: 5S ribosomal RNA [K01981]
  138949558: 5S ribosomal RNA [K01981]
  138949559: 5S ribosomal RNA [K01981]
  138949560: 5S ribosomal RNA [K01981]
  138949561: 5S ribosomal RNA [K01981]
  138949562: 5S ribosomal RNA [K01981]
  138949564: 5S ribosomal RNA [K01981]
  138949576: 5S ribosomal RNA [K01981]
  138949586: 5S ribosomal RNA [K01981]
  138949592: 5S ribosomal RNA [K01981]
  138951140: 5S ribosomal RNA [K01981]
  138951174: 5S ribosomal RNA [K01981]
  138951189: 5S ribosomal RNA [K01981]
  138951191: 5S ribosomal RNA [K01981]
  138951194: 5S ribosomal RNA [K01981]
  138951201: 5S ribosomal RNA [K01981]
  138951205: 5S ribosomal RNA [K01981]
  138951213: 5S ribosomal RNA [K01981]
  138951217: 5S ribosomal RNA [K01981]
  138951221: 5S ribosomal RNA [K01981]
  138951229: 5S ribosomal RNA [K01981]
  138951235: 5S ribosomal RNA [K01981]
  138951243: 5S ribosomal RNA [K01981]
  138951249: 5S ribosomal RNA [K01981]
  138951258: 5S ribosomal RNA [K01981]
  138951267: 5S ribosomal RNA [K01981]
  138951275: 5S ribosomal RNA [K01981]
  138951283: 5S ribosomal RNA [K01981]
  138951290: 5S ribosomal RNA [K01981]
  138951298: 5S ribosomal RNA [K01981]
  138951306: 5S ribosomal RNA [K01981]
  138951313: 5S ribosomal RNA [K01981]
  138951320: 5S ribosomal RNA [K01981]
  138951327: 5S ribosomal RNA [K01981]
  138951334: 5S ribosomal RNA [K01981]
  138951341: 5S ribosomal RNA [K01981]
  138951349: 5S ribosomal RNA [K01981]
  138951356: 5S ribosomal RNA [K01981]
  138951364: 5S ribosomal RNA [K01981]
  138951372: 5S ribosomal RNA [K01981]
  138951379: 5S ribosomal RNA [K01981]
  138951387: 5S ribosomal RNA [K01981]
  138951395: 5S ribosomal RNA [K01981]
  138951401: 5S ribosomal RNA [K01981]
  138951409: 5S ribosomal RNA [K01981]
  138951417: 5S ribosomal RNA [K01981]
  138951423: 5S ribosomal RNA [K01981]
  138951456: 5S ribosomal RNA [K01981]
  138953990: 5S ribosomal RNA [K01981]
  138953997: 5S ribosomal RNA [K01981]
  138954006: 5S ribosomal RNA [K01981]
  138954007: 5S ribosomal RNA [K01981]
  138954009: 5S ribosomal RNA [K01981]
  138954010: 5S ribosomal RNA [K01981]
  138954011: 5S ribosomal RNA [K01981]
  138954012: 5S ribosomal RNA [K01981]
  138954013: 5S ribosomal RNA [K01981]
  138954014: 5S ribosomal RNA [K01981]
  138954015: 5S ribosomal RNA [K01981]
  138954016: 5S ribosomal RNA [K01981]
  138954017: 5S ribosomal RNA [K01981]
  138954018: 5S ribosomal RNA [K01981]
  138954019: 5S ribosomal RNA [K01981]
  138954020: 5S ribosomal RNA [K01981]
  138954021: 5S ribosomal RNA [K01981]
  138954022: 5S ribosomal RNA [K01981]
  138954023: 5S ribosomal RNA [K01981]
  138954025: 5S ribosomal RNA [K01981]
  138954026: 5S ribosomal RNA [K01981]
  138954027: 5S ribosomal RNA [K01981]
  138954028: 5S ribosomal RNA [K01981]
  138954029: 5S ribosomal RNA [K01981]
  138954030: 5S ribosomal RNA [K01981]
  138954031: 5S ribosomal RNA [K01981]
  138954032: 5S ribosomal RNA [K01981]
  138954033: 5S ribosomal RNA [K01981]
  138954034: 5S ribosomal RNA [K01981]
  138954035: 5S ribosomal RNA [K01981]
  138954036: 5S ribosomal RNA [K01981]
  138954047: 5S ribosomal RNA [K01981]
  138954467: 5S ribosomal RNA [K01981]
  138954521: 5S ribosomal RNA [K01981]
  138954954: 5S ribosomal RNA [K01981]
  138955548: 5S ribosomal RNA [K01981]
  138955693: 5S ribosomal RNA [K01981]
  138955804: 5S ribosomal RNA [K01981]
  138956022: 5S ribosomal RNA [K01981]
  138956349: 5S ribosomal RNA [K01981]
  138956468: 5S ribosomal RNA [K01981]
  138957051: 5S ribosomal RNA [K01981]
  138957565: 5S ribosomal RNA [K01981]
  138960501: 5S ribosomal RNA [K01981]
  138960502: 5S ribosomal RNA [K01981]
  138960503: 5S ribosomal RNA [K01981]
  138960504: 5S ribosomal RNA [K01981]
  138960505: 5S ribosomal RNA [K01981]
  138960506: 5S ribosomal RNA [K01981]
  138960507: 5S ribosomal RNA [K01981]
  138960508: 5S ribosomal RNA [K01981]
  138960509: 5S ribosomal RNA [K01981]
  138960510: 5S ribosomal RNA [K01981]
  138960511: 5S ribosomal RNA [K01981]
  138960515: 5S ribosomal RNA [K01981]
  138960527: 5S ribosomal RNA [K01981]
  138960535: 5S ribosomal RNA [K01981]
  138960536: 5S ribosomal RNA [K01981]
  138960537: 5S ribosomal RNA [K01981]
  138960538: 5S ribosomal RNA [K01981]
  138960539: 5S ribosomal RNA [K01981]
  138960540: 5S ribosomal RNA [K01981]
  138960541: 5S ribosomal RNA [K01981]
  138960543: 5S ribosomal RNA [K01981]
  138960544: 5S ribosomal RNA [K01981]
  138960545: 5S ribosomal RNA [K01981]
  138960546: 5S ribosomal RNA [K01981]
  138960547: 5S ribosomal RNA [K01981]
  138960548: 5S ribosomal RNA [K01981]
  138960549: 5S ribosomal RNA [K01981]
  138960550: 5S ribosomal RNA [K01981]
  138960551: 5S ribosomal RNA [K01981]
  138960552: 5S ribosomal RNA [K01981]
  138960553: 5S ribosomal RNA [K01981]
  138960554: 5S ribosomal RNA [K01981]
  138960555: 5S ribosomal RNA [K01981]
  138960556: 5S ribosomal RNA [K01981]
  138960557: 5S ribosomal RNA [K01981]
  138960559: 5S ribosomal RNA [K01981]
  138960560: 5S ribosomal RNA [K01981]
  138960561: 5S ribosomal RNA [K01981]
  138960562: 5S ribosomal RNA [K01981]
  138960563: 5S ribosomal RNA [K01981]
  138960564: 5S ribosomal RNA [K01981]
  138960565: 5S ribosomal RNA [K01981]
  138960566: 5S ribosomal RNA [K01981]
  138960567: 5S ribosomal RNA [K01981]
  138960568: 5S ribosomal RNA [K01981]
  138960569: 5S ribosomal RNA [K01981]
  138960570: 5S ribosomal RNA [K01981]
  138960571: 5S ribosomal RNA [K01981]
  138960572: 5S ribosomal RNA [K01981]
  138960573: 5S ribosomal RNA [K01981]
  138960575: 5S ribosomal RNA [K01981]
  138960576: 5S ribosomal RNA [K01981]
  138960577: 5S ribosomal RNA [K01981]
  138960578: 5S ribosomal RNA [K01981]
  138960579: 5S ribosomal RNA [K01981]
  138960580: 5S ribosomal RNA [K01981]
  138960581: 5S ribosomal RNA [K01981]
  138960582: 5S ribosomal RNA [K01981]
  138960583: 5S ribosomal RNA [K01981]
  138963313: 5S ribosomal RNA [K01981]
  138963320: 5S ribosomal RNA [K01981]
  138963330: 5S ribosomal RNA [K01981]
  138963332: 5S ribosomal RNA [K01981]
  138963333: 5S ribosomal RNA [K01981]
  138963334: 5S ribosomal RNA [K01981]
  138963335: 5S ribosomal RNA [K01981]
  138963336: 5S ribosomal RNA [K01981]
  138963337: 5S ribosomal RNA [K01981]
  138963338: 5S ribosomal RNA [K01981]
  138963339: 5S ribosomal RNA [K01981]
  138963340: 5S ribosomal RNA [K01981]
  138963342: 5S ribosomal RNA [K01981]
  138963343: 5S ribosomal RNA [K01981]
  138963344: 5S ribosomal RNA [K01981]
  138963345: 5S ribosomal RNA [K01981]
  138963346: 5S ribosomal RNA [K01981]
  138963347: 5S ribosomal RNA [K01981]
  138963348: 5S ribosomal RNA [K01981]
  138963351: 5S ribosomal RNA [K01981]
  138963360: 5S ribosomal RNA [K01981]
  138963371: 5S ribosomal RNA [K01981]
  138965725: 5S ribosomal RNA [K01981]
  138965726: 5S ribosomal RNA [K01981]
  138965727: 5S ribosomal RNA [K01981]
  138965728: 5S ribosomal RNA [K01981]
  138965729: 5S ribosomal RNA [K01981]
  138965730: 5S ribosomal RNA [K01981]
  138965732: 5S ribosomal RNA [K01981]
  138965733: 5S ribosomal RNA [K01981]
  138965734: 5S ribosomal RNA [K01981]
  138965735: 5S ribosomal RNA [K01981]
  138965736: 5S ribosomal RNA [K01981]
  138965737: 5S ribosomal RNA [K01981]
  138965738: 5S ribosomal RNA [K01981]
  138965739: 5S ribosomal RNA [K01981]
  138965740: 5S ribosomal RNA [K01981]
  138965745: 5S ribosomal RNA [K01981]
  138965756: 5S ribosomal RNA [K01981]
  138965758: 5S ribosomal RNA [K01981]
  138967848: 5S ribosomal RNA [K01981]
  138967853: 5S ribosomal RNA [K01981]
  138967856: 5S ribosomal RNA [K01981]
  138967857: 5S ribosomal RNA [K01981]
  138967858: 5S ribosomal RNA [K01981]
  138967859: 5S ribosomal RNA [K01981]
  138967860: 5S ribosomal RNA [K01981]
  138967861: 5S ribosomal RNA [K01981]
  138967862: 5S ribosomal RNA [K01981]
  138967863: 5S ribosomal RNA [K01981]
  138967864: 5S ribosomal RNA [K01981]
  138967865: 5S ribosomal RNA [K01981]
  138967866: 5S ribosomal RNA [K01981]
  138967867: 5S ribosomal RNA [K01981]
  138967868: 5S ribosomal RNA [K01981]
  138967869: 5S ribosomal RNA [K01981]
  138967870: 5S ribosomal RNA [K01981]
  138967871: 5S ribosomal RNA [K01981]
  138967872: 5S ribosomal RNA [K01981]
  138967873: 5S ribosomal RNA [K01981]
  138967874: 5S ribosomal RNA [K01981]
  138967875: 5S ribosomal RNA [K01981]
  138967876: 5S ribosomal RNA [K01981]
  138967877: 5S ribosomal RNA [K01981]
  138967878: 5S ribosomal RNA [K01981]
  138967879: 5S ribosomal RNA [K01981]
  138967880: 5S ribosomal RNA [K01981]
  138967881: 5S ribosomal RNA [K01981]
  138967882: 5S ribosomal RNA [K01981]
  138967883: 5S ribosomal RNA [K01981]
  138967884: 5S ribosomal RNA [K01981]
  138967885: 5S ribosomal RNA [K01981]
  138967886: 5S ribosomal RNA [K01981]
  138967887: 5S ribosomal RNA [K01981]
  138967888: 5S ribosomal RNA [K01981]
  138967889: 5S ribosomal RNA [K01981]
  138967891: 5S ribosomal RNA [K01981]
  138967892: 5S ribosomal RNA [K01981]
  138967893: 5S ribosomal RNA [K01981]
  138967894: 5S ribosomal RNA [K01981]
  138967895: 5S ribosomal RNA [K01981]
  138967896: 5S ribosomal RNA [K01981]
  138967897: 5S ribosomal RNA [K01981]
  138967898: 5S ribosomal RNA [K01981]
  138967899: 5S ribosomal RNA [K01981]
  138967900: 5S ribosomal RNA [K01981]
  138967901: 5S ribosomal RNA [K01981]
  138967902: 5S ribosomal RNA [K01981]
  138967903: 5S ribosomal RNA [K01981]
  138969713: 5S ribosomal RNA [K01981]
  138969714: 5S ribosomal RNA [K01981]
  138969715: 5S ribosomal RNA [K01981]
  138969716: 5S ribosomal RNA [K01981]
  138969717: 5S ribosomal RNA [K01981]
  138969718: 5S ribosomal RNA [K01981]
  138969719: 5S ribosomal RNA [K01981]
  138969720: 5S ribosomal RNA [K01981]
  138969721: 5S ribosomal RNA [K01981]
  138969722: 5S ribosomal RNA [K01981]
  138969723: 5S ribosomal RNA [K01981]
  138969724: 5S ribosomal RNA [K01981]
  138969725: 5S ribosomal RNA [K01981]
  138969726: 5S ribosomal RNA [K01981]
  138969727: 5S ribosomal RNA [K01981]
  138969729: 5S ribosomal RNA [K01981]
  138969730: 5S ribosomal RNA [K01981]
  138969731: 5S ribosomal RNA [K01981]
  138969732: 5S ribosomal RNA [K01981]
  138969733: 5S ribosomal RNA [K01981]
  138969734: 5S ribosomal RNA [K01981]
  138969735: 5S ribosomal RNA [K01981]
  138969736: 5S ribosomal RNA [K01981]
  138969737: 5S ribosomal RNA [K01981]
  138969738: 5S ribosomal RNA [K01981]
  138969740: 5S ribosomal RNA [K01981]
  138969741: 5S ribosomal RNA [K01981]
  138969742: 5S ribosomal RNA [K01981]
  138969743: 5S ribosomal RNA [K01981]
  138969744: 5S ribosomal RNA [K01981]
  138969745: 5S ribosomal RNA [K01981]
  138969746: 5S ribosomal RNA [K01981]
  138969747: 5S ribosomal RNA [K01981]
  138969748: 5S ribosomal RNA [K01981]
  138969749: 5S ribosomal RNA [K01981]
  138969750: 5S ribosomal RNA [K01981]
  138969751: 5S ribosomal RNA [K01981]
  138969752: 5S ribosomal RNA [K01981]
  138969753: 5S ribosomal RNA [K01981]
  138969754: 5S ribosomal RNA [K01981]
  138969756: 5S ribosomal RNA [K01981]
  138969757: 5S ribosomal RNA [K01981]
  138969758: 5S ribosomal RNA [K01981]
  138969759: 5S ribosomal RNA [K01981]
  138969760: 5S ribosomal RNA [K01981]
  138969761: 5S ribosomal RNA [K01981]
  138969762: 5S ribosomal RNA [K01981]
  138969763: 5S ribosomal RNA [K01981]
  138969764: 5S ribosomal RNA [K01981]
  138969765: 5S ribosomal RNA [K01981]
  138969766: 5S ribosomal RNA [K01981]
  138969767: 5S ribosomal RNA [K01981]
  138969768: 5S ribosomal RNA [K01981]
  138969769: 5S ribosomal RNA [K01981]
  138969770: 5S ribosomal RNA [K01981]
  138969772: 5S ribosomal RNA [K01981]
  138969773: 5S ribosomal RNA [K01981]
  138969774: 5S ribosomal RNA [K01981]
  138969775: 5S ribosomal RNA [K01981]
  138969776: 5S ribosomal RNA [K01981]
  138969777: 5S ribosomal RNA [K01981]
  138969778: 5S ribosomal RNA [K01981]
  138969779: 5S ribosomal RNA [K01981]
  138969780: 5S ribosomal RNA [K01981]
  138969781: 5S ribosomal RNA [K01981]
  138969782: 5S ribosomal RNA [K01981]
  138969783: 5S ribosomal RNA [K01981]
  138969784: 5S ribosomal RNA [K01981]
  138969785: 5S ribosomal RNA [K01981]
  138969786: 5S ribosomal RNA [K01981]
  138969788: 5S ribosomal RNA [K01981]
  138969789: 5S ribosomal RNA [K01981]
  138969790: 5S ribosomal RNA [K01981]
  138969791: 5S ribosomal RNA [K01981]
  138969792: 5S ribosomal RNA [K01981]
  138969793: 5S ribosomal RNA [K01981]
  138969794: 5S ribosomal RNA [K01981]
  138969795: 5S ribosomal RNA [K01981]
  138969796: 5S ribosomal RNA [K01981]
  138969797: 5S ribosomal RNA [K01981]
  138969798: 5S ribosomal RNA [K01981]
  138969799: 5S ribosomal RNA [K01981]
  138969800: 5S ribosomal RNA [K01981]
  138969801: 5S ribosomal RNA [K01981]
  138969802: 5S ribosomal RNA [K01981]
  138969804: 5S ribosomal RNA [K01981]
  138969805: 5S ribosomal RNA [K01981]
  138969806: 5S ribosomal RNA [K01981]
  138969807: 5S ribosomal RNA [K01981]
  138969808: 5S ribosomal RNA [K01981]
  138969810: 5S ribosomal RNA [K01981]
  138969811: 5S ribosomal RNA [K01981]
  138969812: 5S ribosomal RNA [K01981]
  138969813: 5S ribosomal RNA [K01981]
  138969814: 5S ribosomal RNA [K01981]
  138969815: 5S ribosomal RNA [K01981]
  138969816: 5S ribosomal RNA [K01981]
  138969817: 5S ribosomal RNA [K01981]
  138969818: 5S ribosomal RNA [K01981]
  138969819: 5S ribosomal RNA [K01981]
  138969820: 5S ribosomal RNA [K01981]
  138969821: 5S ribosomal RNA [K01981]
  138969822: 5S ribosomal RNA [K01981]
  138969823: 5S ribosomal RNA [K01981]
  138969824: 5S ribosomal RNA [K01981]
  138969825: 5S ribosomal RNA [K01981]
  138969826: 5S ribosomal RNA [K01981]
  138969827: 5S ribosomal RNA [K01981]
  138969828: 5S ribosomal RNA [K01981]
  138969829: 5S ribosomal RNA [K01981]
  138969831: 5S ribosomal RNA [K01981]
  138969832: 5S ribosomal RNA [K01981]
  138969833: 5S ribosomal RNA [K01981]
  138969834: 5S ribosomal RNA [K01981]
  138969835: 5S ribosomal RNA [K01981]
  138969836: 5S ribosomal RNA [K01981]
  138969837: 5S ribosomal RNA [K01981]
  138969838: 5S ribosomal RNA [K01981]
  138969839: 5S ribosomal RNA [K01981]
  138969840: 5S ribosomal RNA [K01981]
  138969842: 5S ribosomal RNA [K01981]
  138969843: 5S ribosomal RNA [K01981]
  138969844: 5S ribosomal RNA [K01981]
  138969845: 5S ribosomal RNA [K01981]
  138969846: 5S ribosomal RNA [K01981]
  138969847: 5S ribosomal RNA [K01981]
  138969848: 5S ribosomal RNA [K01981]
  138969849: 5S ribosomal RNA [K01981]
  138969850: 5S ribosomal RNA [K01981]
  138969851: 5S ribosomal RNA [K01981]
  138969852: 5S ribosomal RNA [K01981]
  138969853: 5S ribosomal RNA [K01981]
  138969854: 5S ribosomal RNA [K01981]
  138969855: 5S ribosomal RNA [K01981]
  138969856: 5S ribosomal RNA [K01981]
  138969858: 5S ribosomal RNA [K01981]
  138969859: 5S ribosomal RNA [K01981]
  138969860: 5S ribosomal RNA [K01981]
  138969861: 5S ribosomal RNA [K01981]
  138969862: 5S ribosomal RNA [K01981]
  138969863: 5S ribosomal RNA [K01981]
  138969864: 5S ribosomal RNA [K01981]
  138969865: 5S ribosomal RNA [K01981]
  138969866: 5S ribosomal RNA [K01981]
  138969867: 5S ribosomal RNA [K01981]
  138969868: 5S ribosomal RNA [K01981]
  138969869: 5S ribosomal RNA [K01981]
  138969870: 5S ribosomal RNA [K01981]
  138969871: 5S ribosomal RNA [K01981]
  138969872: 5S ribosomal RNA [K01981]
  138969874: 5S ribosomal RNA [K01981]
  138969875: 5S ribosomal RNA [K01981]
  138969876: 5S ribosomal RNA [K01981]
  138969877: 5S ribosomal RNA [K01981]
  138969878: 5S ribosomal RNA [K01981]
  138969879: 5S ribosomal RNA [K01981]
  138969880: 5S ribosomal RNA [K01981]
  138969881: 5S ribosomal RNA [K01981]
  138969882: 5S ribosomal RNA [K01981]
  138969883: 5S ribosomal RNA [K01981]
